Organism: Chitinophaga ginsengisegetis. Proteins placed by automatic annotation (unreviewed entries).

Sub-pathway: chorismate from D-erythrose 4-phosphate and phosphoenolpyruvate
Step 3 of 7: 3-dehydroquinate dehydratase (EC 4.2.1.10). Genes: aroQ (SAMN05660461_1480, A0A1T5NFZ1)
  3-dehydroquinate = 3-dehydroshikimate + H2O [RHEA:21096]
Step 5 of 7: shikimate kinase (EC 2.7.1.71). Genes: aroK (SAMN05660461_6048, A0A1T5PBL6)
  shikimate + ATP = 3-phosphoshikimate + ADP + H(+) [RHEA:13121]
Step 6 of 7: 3-phosphoshikimate 1-carboxyvinyltransferase (EC 2.5.1.19). Genes: aroA (SAMN05660461_3181, A0A1T5NZD0)
  3-phosphoshikimate + phosphoenolpyruvate = 5-O-(1-carboxyvinyl)-3-phosphoshikimate + phosphate [RHEA:21256]
Step 7 of 7: chorismate synthase (EC 4.2.3.5). Genes: aroC (SAMN05660461_3180, A0A1T5NZ11)
  5-O-(1-carboxyvinyl)-3-phosphoshikimate = chorismate + phosphate [RHEA:21020]

Pathway: chorismate biosynthesis (metabolic intermediate biosynthesis) in Chitinophaga ginsengisegetis.
